# Coenzyme metabolism > tetrapyrrole biosynthesis > protoporphyrin IX formation > protoporphyrinogen IX oxidase

Organism: Zea mays
Source: MapMan bin assignment (MapMan store resource 537)

Genes assigned to this bin (1):
- LOC542554 (protoporphyrinogen IX oxidase (plastidic)1)

Identifier: 7.12.4.3
Parent bin: Coenzyme metabolism > tetrapyrrole biosynthesis > protoporphyrin IX formation
